A KEGG organism pathway
Organism: Cohnella herbarum (Prokaryotes > Bacteria > Bacilli > Cohnella)
The steps and any description are KEGG's general ones. This genome's genes are matched to them by orthology.

## Reactions
* 1-Hydroxymethylnaphthalene => 1-Naphthaldehyde. 1-Hydroxymethylnaphthalene + NAD+ <=> 1-Naphthaldehyde + NADH + H+ (R06917, EC 1.1.1.1). Catalysed by S-(hydroxymethyl)glutathione dehydrogenase / alcohol dehydrogenase: HH215_13050, HH215_33980, HH215_35345; acetaldehyde dehydrogenase / alcohol dehydrogenase: adhE (HH215_34125).
* (2-Naphthyl)methanol => 2-Naphthaldehyde. (2-Naphthyl)methanol + NAD+ <=> 2-Naphthaldehyde + NADH + H+ (R06927, EC 1.1.1.1). Catalysed by S-(hydroxymethyl)glutathione dehydrogenase / alcohol dehydrogenase: HH215_13050, HH215_33980, HH215_35345; acetaldehyde dehydrogenase / alcohol dehydrogenase: adhE.

The pathway described above: Naphthalene degradation - Cohnella herbarum
KEGG pathway cheb00626
Class: Metabolism > Xenobiotics biodegradation and metabolism
